L-lysine biosynthesis via DAP pathway in Fervidobacterium gondwanense DSM 13020

Class: Amino-acid biosynthesis. Proteins placed by automatic annotation (unreviewed entries).

Sub-pathway: (S)-tetrahydrodipicolinate from L-aspartate
Step 1 of 4: aspartate kinase (EC 2.7.2.4). Genes: SAMN02745226_00786 (A0A1M7SDM2), SAMN02745226_01170 (A0A1M7SRH5)
  L-aspartate + ATP = 4-phospho-L-aspartate + ADP [RHEA:23776]
Step 3 of 4: 4-hydroxy-tetrahydrodipicolinate synthase (EC 4.3.3.7). Genes: dapA (SAMN02745226_00783, A0A1M7SDJ2)
  L-aspartate 4-semialdehyde + pyruvate = (2S,4S)-4-hydroxy-2,3,4,5-tetrahydrodipicolinate + H2O + H(+) [RHEA:34171]
Step 4 of 4: 4-hydroxy-tetrahydrodipicolinate reductase (EC 1.17.1.8). Genes: dapB (SAMN02745226_00784, A0A1M7SDJ5)
  (S)-2,3,4,5-tetrahydrodipicolinate + NADP(+) + H2O = (2S,4S)-4-hydroxy-2,3,4,5-tetrahydrodipicolinate + NADPH + H(+) [RHEA:35331]
  (S)-2,3,4,5-tetrahydrodipicolinate + NAD(+) + H2O = (2S,4S)-4-hydroxy-2,3,4,5-tetrahydrodipicolinate + NADH + H(+) [RHEA:35323]

Sub-pathway: L-lysine from DL-2,6-diaminopimelate
Step 1 of 1: diaminopimelate decarboxylase (EC 4.1.1.20). Genes: lysA (SAMN02745226_01415, A0A1M7T019)
  meso-2,6-diaminopimelate + H(+) = L-lysine + CO2 [RHEA:15101]

Sub-pathway: LL-2,6-diaminopimelate from (S)-tetrahydrodipicolinate (acetylase route)
Step 1 of 3: tetrahydrodipicolinate N-acetyltransferase (EC 2.3.1.89). Genes: dapH (SAMN02745226_00785, A0A1M7SDH6)
  (S)-2,3,4,5-tetrahydrodipicolinate + acetyl-CoA + H2O = L-2-acetamido-6-oxoheptanedioate + CoA [RHEA:13085]
